Organism: Chenopodium quinoa
Source: MapMan bin assignment (PLAZA 5.0)

Genes assigned to this bin (2):
- AUR62000393
- LOC110701173 (probable rRNA-processing protein EBP2 homolog)

MapMan bin: Protein biosynthesis > ribosome biogenesis > large ribosomal subunit (LSU) > LSU processome > pre-60S ribosomal subunit nuclear assembly > assembly factor (EBP2)
Identifier: 17.1.2.2.1.5
Parent bin: Protein biosynthesis > ribosome biogenesis > large ribosomal subunit (LSU) > LSU processome > pre-60S ribosomal subunit nuclear assembly
